# Protein biosynthesis > aminoacyl-tRNA synthetase activities > cysteine-tRNA ligase

Organism: Spirodela polyrhiza
Source: MapMan bin assignment (PLAZA 5.0)

Genes assigned to this bin (2):
- Spipo25G0013500
- Spipo6G0019100

Identifier: 17.2.5
Parent bin: Protein biosynthesis > aminoacyl-tRNA synthetase activities
